A KEGG organism pathway
Organism: Acidithiobacillus caldus ATCC 51756 (Prokaryotes > Bacteria > other Pseudomonadota > Acidithiobacillus)
Derived from the reference map by orthology, which does not show that the pathway is active here.

[Reaction sequence 1 (genes listed for only part of it)]
Step 1: Nitrate => Nitrite. Nitrite + Acceptor + H2O <=> Nitrate + Reduced acceptor (R00798, EC 1.7.99.-). Catalysed by nitrate reductase / nitrite oxidoreductase, alpha subunit: Acaty_c1758; nitrate reductase / nitrite oxidoreductase, beta subunit: Acaty_c1759; nitrate reductase gamma subunit: Acaty_c1761. Alternatively: Nitrate + Hydroquinone <=> Nitrite + Quinone + H2O (R09497, EC 1.7.5.1). Catalysed by nitrate reductase / nitrite oxidoreductase, alpha subunit: Acaty_c1758; nitrate reductase / nitrite oxidoreductase, beta subunit: Acaty_c1759; nitrate reductase gamma subunit: Acaty_c1761.
Step 2: Nitrite => Ammonia. Reaction R00787 or R05712. No gene is listed for this step.

[Further reactions]
  Ammonia => L-Glutamine. ATP + L-Glutamate + Ammonia <=> ADP + Orthophosphate + L-Glutamine (R00253, EC 6.3.1.2). Catalysed by glutamine synthetase: Acaty_c0330, Acaty_c1692, Acaty_m0044, Acaty_m0187.
  L-Glutamate <=> Ammonia. L-Glutamate + NADP+ + H2O <=> 2-Oxoglutarate + Ammonia + NADPH + H+ (R00248, EC 1.4.1.13). Catalysed by glutamate synthase (NADPH) large chain: Acaty_c1531; glutamate synthase (NADPH) small chain: Acaty_c1532.
  L-Glutamine => L-Glutamate. 2 L-Glutamate + NADP+ <=> L-Glutamine + 2-Oxoglutarate + NADPH + H+ (R00114, EC 1.4.1.13). Catalysed by glutamate synthase (NADPH) large chain: Acaty_c1531; glutamate synthase (NADPH) small chain: Acaty_c1532.

[Other genes on the map]
  Acaty_c1762: MFS transporter, NNP family, nitrate/nitrite transporter [K02575]

[Compounds on the reference map, across all species]
Oxygen; CO2; Ammonia; L-Glutamate; Formate; L-Glutamine; Nitrite; Carbamoyl phosphate; Hydroxylamine; Nitrate; HCO3-; Formamide; Nitric oxide; Nitrogen; Nitrile; Nitrous oxide; Cyanate; Carbamate; Hydrazine; Nitroalkane

The pathway described above: Nitrogen metabolism - Acidithiobacillus caldus ATCC 51756
KEGG pathway acz00910
Class: Metabolism > Energy metabolism

The biological process of the nitrogen cycle is a complex interplay among different microorganisms catalyzing different reactions, where nitrogen is found in various oxidation states ranging from +5 in nitrate to -3 in ammonia. The core nitrogen cycle involves four reduction pathways and two oxidation pathways. Nitrogen fixation is the process of reducing atmospheric molecular nitrogen to ammonia, a biologically useful reduced form incorporated into amino acids and other vital compounds. The ability of fixing atmospheric nitrogen by the nitrogenase enzyme complex is present in restricted prokaryotes (diazotrophs). The other reduction pathways are assimilatory nitrate reduction and dissimilatory nitrate reduction both for conversion to ammonia, and denitrification. Denitrification is a respiration in which nitrate or nitrite is reduced as a terminal electron acceptor under low oxygen or anoxic conditions, producing gaseous nitrogen compounds (N2, NO and N2O) to the atmosphere. The two oxidation pathways are nitrification and anaerobic ammonium oxidation (anammox). Nitrification is the oxidation of ammonia (NH3) with oxygen into nitrite followed by the oxidation of nitrite into nitrate. The first step is performed by ammonia-oxidizing microorganisms (e.g., Nitrosomonas and Nitrosococcus) and the second step by nitrite-oxidizing microorganisms (e.g., Nitrobacter). Anammox is a biochemical process of oxidizing ammonium (NH4+) into dinitrogen gas (N2) using nitrite as an electron acceptor. It occurs in the anammoxosome, a membrane bound compartment inside the cytoplasm, of anammox bacteria (e.g., Planctomycetes).

[Related pathways]
  Arginine biosynthesis; Alanine, aspartate and glutamate metabolism; Glyoxylate and dicarboxylate metabolism; Methane metabolism; Other carbon fixation pathways
